Carubv10020637m.g targets
Capsella rubella, PlantRegMap

Method: promoter motif matches that lie in conserved elements or pass the FunTFBS conservation filter

Targets with a functional binding site (FunTFBS) (82):
Carubv10009072m.g, Carubv10014211m.g, Carubv10016476m.g, Carubv10000823m.g, Carubv10020629m.g, Carubv10008230m.g, Carubv10000117m.g, Carubv10007559m.g, Carubv10020219m.g, Carubv10009719m.g, Carubv10020107m.g, Carubv10008738m.g, Carubv10004646m.g, Carubv10006671m.g, Carubv10016314m.g, Carubv10003486m.g, Carubv10005466m.g, Carubv10005992m.g, Carubv10008870m.g, Carubv10004553m.g, Carubv10000916m.g, Carubv10011093m.g, Carubv10011741m.g, Carubv10017407m.g, Carubv10020662m.g,
Carubv10010355m.g, Carubv10000720m.g, Carubv10010766m.g, Carubv10010712m.g, Carubv10011044m.g, Carubv10008798m.g, Carubv10010961m.g, Carubv10011995m.g, Carubv10026619m.g, Carubv10013546m.g, Carubv10006800m.g, Carubv10009825m.g, Carubv10013971m.g, Carubv10009533m.g, Carubv10008371m.g, Carubv10019828m.g, Carubv10016323m.g, Carubv10009599m.g, Carubv10009960m.g, Carubv10015212m.g, Carubv10010574m.g, Carubv10012082m.g, Carubv10018516m.g, Carubv10001244m.g, Carubv10000099m.g,
Carubv10001046m.g, Carubv10023678m.g, Carubv10009762m.g, Carubv10016990m.g, Carubv10020345m.g, Carubv10004561m.g, Carubv10021371m.g, Carubv10009451m.g, Carubv10013369m.g, Carubv10023424m.g, Carubv10012971m.g, Carubv10027097m.g, Carubv10005270m.g, Carubv10002067m.g, Carubv10019728m.g, Carubv10014969m.g, Carubv10000135m.g, Carubv10001431m.g, Carubv10007039m.g, Carubv10013670m.g, Carubv10019703m.g, Carubv10013312m.g, Carubv10023709m.g, Carubv10025755m.g, Carubv10026226m.g,
Carubv10013185m.g, Carubv10020674m.g, Carubv10022689m.g, Carubv10026374m.g, Carubv10004454m.g, Carubv10008265m.g, Carubv10008669m.g

Targets with a motif in a conserved element (98):
Carubv10024379m.g Carubv10019119m.g Carubv10025636m.g Carubv10005764m.g Carubv10005960m.g Carubv10005325m.g Carubv10020681m.g Carubv10003445m.g Carubv10008524m.g Carubv10005178m.g Carubv10018422m.g Carubv10022663m.g Carubv10012349m.g Carubv10016650m.g Carubv10004248m.g Carubv10017184m.g Carubv10022614m.g Carubv10025220m.g Carubv10009381m.g Carubv10005583m.g Carubv10022831m.g Carubv10023864m.g Carubv10023426m.g Carubv10004246m.g Carubv10008896m.g
Carubv10004183m.g Carubv10011135m.g Carubv10010113m.g Carubv10000418m.g Carubv10009532m.g Carubv10016260m.g Carubv10003470m.g Carubv10024717m.g Carubv10017860m.g Carubv10012723m.g Carubv10004304m.g Carubv10025547m.g Carubv10025616m.g Carubv10027175m.g Carubv10009708m.g Carubv10005296m.g Carubv10018154m.g Carubv10003763m.g Carubv10015222m.g Carubv10027045m.g Carubv10000465m.g Carubv10005095m.g Carubv10022703m.g Carubv10013404m.g Carubv10015873m.g
Carubv10021115m.g Carubv10013625m.g Carubv10005509m.g Carubv10019533m.g Carubv10015934m.g Carubv10016536m.g Carubv10002552m.g Carubv10003925m.g Carubv10002570m.g Carubv10023319m.g Carubv10023588m.g Carubv10027177m.g Carubv10006121m.g Carubv10007545m.g Carubv10022398m.g Carubv10022560m.g Carubv10026142m.g Carubv10018450m.g Carubv10009458m.g Carubv10001498m.g Carubv10001867m.g Carubv10004713m.g Carubv10011729m.g Carubv10011192m.g Carubv10008751m.g
Carubv10022726m.g Carubv10000205m.g Carubv10022655m.g Carubv10014425m.g Carubv10011187m.g Carubv10013726m.g Carubv10002583m.g Carubv10026377m.g Carubv10009992m.g Carubv10014004m.g Carubv10003460m.g Carubv10009142m.g Carubv10000428m.g Carubv10017696m.g Carubv10001225m.g Carubv10017628m.g Carubv10016881m.g Carubv10025164m.g Carubv10021011m.g Carubv10025480m.g Carubv10024929m.g Carubv10019099m.g Carubv10013856m.g
